EMBL GEMs Pricia antarctica DSM 23421: Alanine and Aspartate Metabolism
Organism: Pricia antarctica DSM 23421
7 reactions and 12 genes.
The model file names no subsystems; reactions are grouped by the subsystem or pathway that their identifiers have in BiGG, VMH, KEGG or MetaCyc, so a group may be only a fragment of its pathway.

1. Alanine racemase (ALAR), EC 5.1.1.1
   L-Alanine ⇌ D-Alanine  (cytosol)
   Genes: WP_091864674.1 or WP_091872623.1

2. D-Amino acid dehydrogenase (DAAD), EC 1.4.99.1
   D-Alanine + FAD + H2O → FADH2 + Ammonium + Pyruvate  (cytosol)
   Genes: WP_091870178.1

3. L-alanine transaminase (ALATA_L), EC 2.6.1.2
   2-Oxoglutarate + L-Alanine ⇌ L-Glutamate + Pyruvate  (cytosol)
   Genes: WP_091871630.1 or WP_091871970.1

4. Aspartate transaminase (ASPTA), EC 2.6.1.1
   2-Oxoglutarate + L-Aspartate ⇌ L-Glutamate + Oxaloacetate  (cytosol)
   Genes: WP_091865272.1 or WP_091866646.1 or WP_091871630.1 or WP_091871970.1

5. L-asparaginase (ASNNpp), EC 3.5.1.38
   L-Asparagine + H2O → L-Aspartate + Ammonium  (periplasm)
   Genes: WP_091866127.1 or WP_091867266.1

6. L-asparaginase (ASNN), EC 3.5.1.38
   L-Asparagine + H2O → L-Aspartate + Ammonium  (cytosol)
   Genes: WP_091866127.1 or WP_091867266.1 or WP_091871756.1

7. Asparagine synthase (glutamine-hydrolysing) (ASNS1), EC 6.3.5.4
   L-Aspartate + ATP + L-Glutamine + H2O → AMP + L-Asparagine + L-Glutamate + H+ + Diphosphate  (cytosol)
   Genes: WP_091866204.1 or WP_091868896.1